One subsystem of EMBL GEMs Alicyclobacillus vulcanalis DSM 16176, a genome-scale metabolic model of Alicyclobacillus vulcanalis DSM 16176: 113 reactions and 17 genes.
The model file names no subsystems; reactions are grouped by the subsystem or pathway that their identifiers have in BiGG, VMH, KEGG or MetaCyc, so a group may be only a fragment of its pathway.

1. 2-acyl-glycerophospho-ethanolamine acyltransferase (n-C14:0)
   2-Acyl-sn-glycero-3-phosphoethanolamine (n-C14:0) + ATP + Tetradecanoate (n-C14:0) -> AMP + Phosphatidylethanolamine (ditetradecanoyl, n-C14:0) + Diphosphate  (cytosol)
   Genes: WP_076344103.1 or WP_076344165.1

2. 2-acyl-glycerophospho-glycerol acyltransferase (n-C14:0)
   2-Acyl-sn-glycero-3-phosphoglycerol (n-C14:0) + ATP + Tetradecanoate (n-C14:0) -> AMP + Phosphatidylglycerol (ditetradecanoyl, n-C14:0) + Diphosphate  (cytosol)
   Genes: WP_076344103.1 or WP_076344165.1

3. Acyl-(acyl carrier protein):phosphate acyltransferase (C12:0)
   Dodecanoyl-ACP (n-C12:0ACP) + H+ + Phosphate -> Acyl carrier protein + Dodecanoly-phosphate (n-C12:0)  (cytosol)
   Genes: WP_084182579.1

4. Acyl-phosphate:glycerol-3-phosphate acyltransferase (C12:0)
   Dodecanoly-phosphate (n-C12:0) + Glycerol 3-phosphate -> 1-dodecanoyl-sn-glycerol 3-phosphate + H+ + Phosphate  (cytosol)
   Genes: WP_076345713.1 or WP_076347592.1

5. 1-tetradecanoyl-sn-glycerol 3-phosphate O-acyltransferase (n-C12:0), EC 2.3.1.51
   1-dodecanoyl-sn-glycerol 3-phosphate + Dodecanoyl-ACP (n-C12:0ACP) -> Acyl carrier protein + 1,2-didodecanoyl-sn-glycerol 3-phosphate  (cytosol)
   Genes: WP_076347584.1

6. CDP-diacylglycerol synthetase (n-C12:0), EC 2.7.7.41
   CTP + H+ + 1,2-didodecanoyl-sn-glycerol 3-phosphate -> CDP-1,2-didodecanoylglycerol + Diphosphate  (cytosol)
   Genes: WP_076347089.1 or WP_076347113.1

7. Phosphatidylglycerol synthase (n-C12:0), EC 2.7.8.5
   CDP-1,2-didodecanoylglycerol + Glycerol 3-phosphate -> CMP + H+ + Phosphatidylglycerophosphate (didodecanoyl, n-C12:0)  (cytosol)
   Genes: WP_076345585.1

8. Acyl-(acyl carrier protein):phosphate acyltransferase (C14:0)
   H+ + Myristoyl-ACP (n-C14:0ACP) + Phosphate -> Acyl carrier protein + Tetradecanoyl-phosphate (n-C14:0)  (cytosol)
   Genes: WP_084182579.1

9. Acyl-phosphate:glycerol-3-phosphate acyltransferase (C14:0)
   Glycerol 3-phosphate + Tetradecanoyl-phosphate (n-C14:0) -> 1-tetradecanoyl-sn-glycerol 3-phosphate + H+ + Phosphate  (cytosol)
   Genes: WP_076345713.1 or WP_076347592.1

10. 1-tetradecanoyl-sn-glycerol 3-phosphate O-acyltransferase (n-C14:0), EC 2.3.1.51
   1-tetradecanoyl-sn-glycerol 3-phosphate + Myristoyl-ACP (n-C14:0ACP) -> Acyl carrier protein + 1,2-ditetradecanoyl-sn-glycerol 3-phosphate  (cytosol)
   Genes: WP_076347584.1

11. CDP-diacylglycerol synthetase (n-C14:0), EC 2.7.7.41
   CTP + H+ + 1,2-ditetradecanoyl-sn-glycerol 3-phosphate -> CDP-1,2-ditetradecanoylglycerol + Diphosphate  (cytosol)
   Genes: WP_076347089.1 or WP_076347113.1

12. Phosphatidylglycerol synthase (n-C14:0)
   CDP-1,2-ditetradecanoylglycerol + Glycerol 3-phosphate -> CMP + H+ + Phosphatidylglycerophosphate (ditetradecanoyl, n-C14:0)  (cytosol)
   Genes: WP_076345585.1

13. Phosphatidate phosphatase (n-C14:0)
   H2O + 1,2-ditetradecanoyl-sn-glycerol 3-phosphate -> 1,2-Diacyl-sn-glycerol (ditetradecanoyl, n-C14:0) + Phosphate  (cytosol)

14. Diacylglycerol kinase (n-C14:0)
   1,2-Diacyl-sn-glycerol (ditetradecanoyl, n-C14:0) + ATP -> ADP + H+ + 1,2-ditetradecanoyl-sn-glycerol 3-phosphate  (cytosol)
   Genes: WP_076345185.1

15. Acyl-(acyl carrier protein):phosphate acyltransferase (C14:1)
   H+ + Phosphate + Cis-tetradec-7-enoyl-[acyl-carrier protein] (n-C14:1) -> Acyl carrier protein + Tetradecanoyl-phosphate (n-C14:1)  (cytosol)
   Genes: WP_084182579.1

16. Acyl-phosphate:glycerol-3-phosphate acyltransferase (C14:1)
   Glycerol 3-phosphate + Tetradecanoyl-phosphate (n-C14:1) -> 1-tetradec-7-enoyl-sn-glycerol 3-phosphate + H+ + Phosphate  (cytosol)
   Genes: WP_076345713.1 or WP_076347592.1

17. 1-tetradec-7-enoyl-sn-glycerol 3-phosphate O-acyltransferase (n-C14:1), EC 2.3.1.51
   1-tetradec-7-enoyl-sn-glycerol 3-phosphate + Cis-tetradec-7-enoyl-[acyl-carrier protein] (n-C14:1) -> Acyl carrier protein + 1,2-ditetradec-7-enoyl-sn-glycerol 3-phosphate  (cytosol)
   Genes: WP_076347584.1

18. CDP-diacylglycerol synthetase (n-C14:1), EC 2.7.7.41
   CTP + H+ + 1,2-ditetradec-7-enoyl-sn-glycerol 3-phosphate -> CDP-1,2-ditetradec-7-enoylglycerol + Diphosphate  (cytosol)
   Genes: WP_076347113.1

19. Phosphatidylglycerol synthase (n-C14:1)
   CDP-1,2-ditetradec-7-enoylglycerol + Glycerol 3-phosphate -> CMP + H+ + Phosphatidylglycerophosphate (ditetradec-7-enoyl, n-C14:1)  (cytosol)
   Genes: WP_076345585.1

20. Acyl-(acyl carrier protein):phosphate acyltransferase (C16:0)
   H+ + Palmitoyl-ACP (n-C16:0ACP) + Phosphate -> Acyl carrier protein + Hexadecanoyl-phosphate (n-C16:0)  (cytosol)
   Genes: WP_084182579.1

21. Acyl-phosphate:glycerol-3-phosphate acyltransferase (C16:0)
   Glycerol 3-phosphate + Hexadecanoyl-phosphate (n-C16:0) -> 1-hexadecanoyl-sn-glycerol 3-phosphate + H+ + Phosphate  (cytosol)
   Genes: WP_076345713.1 or WP_076347592.1

22. 1-hexadecanoyl-sn-glycerol 3-phosphate O-acyltransferase (n-C16:0), EC 2.3.1.51
   1-hexadecanoyl-sn-glycerol 3-phosphate + Palmitoyl-ACP (n-C16:0ACP) -> Acyl carrier protein + 1,2-dihexadecanoyl-sn-glycerol 3-phosphate  (cytosol)
   Genes: WP_076347584.1

23. CDP-diacylglycerol synthetase (n-C16:0), EC 2.7.7.41
   CTP + H+ + 1,2-dihexadecanoyl-sn-glycerol 3-phosphate -> CDP-1,2-dihexadecanoylglycerol + Diphosphate  (cytosol)
   Genes: WP_076347089.1 or WP_076347113.1

24. CDPPT160
   CDP-1,2-dihexadecanoylglycerol + Myo-Inositol -> CMP + H+ + Phosphatidyl 1D myo inositol  (cytosol)

25. Phosphatidylglycerol synthase (n-C16:0), EC 2.7.8.5
   CDP-1,2-dihexadecanoylglycerol + Glycerol 3-phosphate -> CMP + H+ + Phosphatidylglycerophosphate (dihexadecanoyl, n-C16:0)  (cytosol)
   Genes: WP_076345585.1

26. Phosphatidylserine syntase (n-C16:0), EC 2.7.8.8
   CDP-1,2-dihexadecanoylglycerol + L-Serine -> CMP + H+ + Phosphatidylserine (dihexadecanoyl, n-C16:0)  (cytosol)

27. Phosphatidylserine decarboxylase (n-C16:0), EC 4.1.1.65
   H+ + Phosphatidylserine (dihexadecanoyl, n-C16:0) -> CO2 + Phosphatidylethanolamine (dihexadecanoyl, n-C16:0)  (cytosol)
   Genes: WP_076348090.1

28. Phosphatidate phosphatase (n-C16:0), EC 3.1.3.4
   H2O + 1,2-dihexadecanoyl-sn-glycerol 3-phosphate -> 1,2-Diacyl-sn-glycerol (dihexadecanoyl, n-C16:0) + Phosphate  (cytosol)
   Genes: WP_076345376.1

29. Diacylglycerol kinase (n-C16:0), EC 2.7.1.107
   1,2-Diacyl-sn-glycerol (dihexadecanoyl, n-C16:0) + ATP -> ADP + H+ + 1,2-dihexadecanoyl-sn-glycerol 3-phosphate  (cytosol)
   Genes: WP_076345185.1

30. Acyl-(acyl carrier protein):phosphate acyltransferase (C16:1)
   H+ + Cis-hexadec-9-enoyl-[acyl-carrier protein] (n-C16:1) + Phosphate -> Acyl carrier protein + Hexadecanoyl-phosphate (n-C16:1)  (cytosol)
   Genes: WP_084182579.1

31. Acyl-phosphate:glycerol-3-phosphate acyltransferase (C16:1)
   Glycerol 3-phosphate + Hexadecanoyl-phosphate (n-C16:1) -> 1-hexadec-9-enoyl-sn-glycerol 3-phosphate + H+ + Phosphate  (cytosol)
   Genes: WP_076345713.1 or WP_076347592.1

32. 1-hexadec-7-enoyl-sn-glycerol 3-phosphate O-acyltransferase (n-C16:1), EC 2.3.1.51
   1-hexadec-9-enoyl-sn-glycerol 3-phosphate + Cis-hexadec-9-enoyl-[acyl-carrier protein] (n-C16:1) -> Acyl carrier protein + 1,2-dihexadec-9-enoyl-sn-glycerol 3-phosphate  (cytosol)
   Genes: WP_076347584.1

33. CDP-diacylglycerol synthetase (n-C16:1), EC 2.7.7.41
   CTP + H+ + 1,2-dihexadec-9-enoyl-sn-glycerol 3-phosphate -> CDP-1,2-dihexadec-9-enoylglycerol + Diphosphate  (cytosol)
   Genes: WP_076347089.1 or WP_076347113.1

34. Phosphatidylglycerol synthase (n-C16:1), EC 2.7.8.5
   CDP-1,2-dihexadec-9-enoylglycerol + Glycerol 3-phosphate -> CMP + H+ + Phosphatidylglycerophosphate (dihexadec-9-enoyl, n-C16:1)  (cytosol)
   Genes: WP_076345585.1

35. Acyl-(acyl carrier protein):phosphate acyltransferase (C18:0)
   H+ + Octadecanoyl-ACP (n-C18:0ACP) + Phosphate -> Acyl carrier protein + Octadecanoyl-phosphate (n-C18:0)  (cytosol)
   Genes: WP_084182579.1

36. Acyl-phosphate:glycerol-3-phosphate acyltransferase (C18:0)
   Glycerol 3-phosphate + Octadecanoyl-phosphate (n-C18:0) -> 1-octadecanoyl-sn-glycerol 3-phosphate + H+ + Phosphate  (cytosol)
   Genes: WP_076345713.1 or WP_076347592.1

37. 1-octadecanoyl-sn-glycerol 3-phosphate O-acyltransferase (n-C18:0), EC 2.3.1.51
   1-octadecanoyl-sn-glycerol 3-phosphate + Octadecanoyl-ACP (n-C18:0ACP) -> Acyl carrier protein + 1,2-dioctadecanoyl-sn-glycerol 3-phosphate  (cytosol)
   Genes: WP_076347584.1

38. CDP-diacylglycerol synthetase (n-C18:0), EC 2.7.7.41
   CTP + H+ + 1,2-dioctadecanoyl-sn-glycerol 3-phosphate -> CDP-1,2-dioctadecanoylglycerol + Diphosphate  (cytosol)
   Genes: WP_076347089.1 or WP_076347113.1

39. Phosphatidylglycerol synthase (n-C18:0), EC 2.7.8.5
   CDP-1,2-dioctadecanoylglycerol + Glycerol 3-phosphate -> CMP + H+ + Phosphatidylglycerophosphate (dioctadecanoyl, n-C18:0)  (cytosol)
   Genes: WP_076345585.1

40. Phosphatidylserine syntase (n-C18:0), EC 2.7.8.8
   CDP-1,2-dioctadecanoylglycerol + L-Serine -> CMP + H+ + Phosphatidylserine (dioctadecanoyl, n-C18:0)  (cytosol)

41. Phosphatidylserine decarboxylase (n-C18:0), EC 4.1.1.65
   H+ + Phosphatidylserine (dioctadecanoyl, n-C18:0) -> CO2 + Phosphatidylethanolamine (dioctadecanoyl, n-C18:0)  (cytosol)
   Genes: WP_076348090.1

42. Acyl-(acyl carrier protein):phosphate acyltransferase (C18:1)
   H+ + Cis-octadec-11-enoyl-[acyl-carrier protein] (n-C18:1) + Phosphate -> Acyl carrier protein + Octadecanoyl-phosphate (n-C18:1)  (cytosol)
   Genes: WP_084182579.1

43. Acyl-phosphate:glycerol-3-phosphate acyltransferase (C18:1)
   Glycerol 3-phosphate + Octadecanoyl-phosphate (n-C18:1) -> 1-octadec-11-enoyl-sn-glycerol 3-phosphate + H+ + Phosphate  (cytosol)
   Genes: WP_076345713.1 or WP_076347592.1

44. 1-octadec-7-enoyl-sn-glycerol 3-phosphate O-acyltransferase (n-C18:1), EC 2.3.1.51
   1-octadec-11-enoyl-sn-glycerol 3-phosphate + Cis-octadec-11-enoyl-[acyl-carrier protein] (n-C18:1) -> Acyl carrier protein + 1,2-dioctadec-11-enoyl-sn-glycerol 3-phosphate  (cytosol)
   Genes: WP_076347584.1

45. CDP-diacylglycerol synthetase (n-C18:1), EC 2.7.7.41
   CTP + H+ + 1,2-dioctadec-11-enoyl-sn-glycerol 3-phosphate -> CDP-1,2-dioctadec-11-enoylglycerol + Diphosphate  (cytosol)
   Genes: WP_076347089.1 or WP_076347113.1

46. Phosphatidylglycerol synthase (n-C18:1), EC 2.7.8.5
   CDP-1,2-dioctadec-11-enoylglycerol + Glycerol 3-phosphate -> CMP + H+ + Phosphatidylglycerophosphate (dioctadec-11-enoyl, n-C18:1)  (cytosol)
   Genes: WP_076345585.1

47. Diacylglycerol kinase (n-C12:0)
   1,2-Diacyl-sn-glycerol (didodecanoyl, n-C12:0) + ATP -> ADP + H+ + 1,2-didodecanoyl-sn-glycerol 3-phosphate  (cytosol)
   Genes: WP_076345185.1

48. Diacylglycerol kinase (n-C14:1)
   1,2-Diacyl-sn-glycerol (ditetradec-7-enoyl, n-C14:1) + ATP -> ADP + H+ + 1,2-ditetradec-7-enoyl-sn-glycerol 3-phosphate  (cytosol)
   Genes: WP_076345185.1

49. Diacylglycerol kinase (n-C16:1)
   1,2-Diacyl-sn-glycerol (dihexadec-9-enoyl, n-C16:1) + ATP -> ADP + H+ + 1,2-dihexadec-9-enoyl-sn-glycerol 3-phosphate  (cytosol)
   Genes: WP_076345185.1

50. Diacylglycerol kinase (n-C18:0)
   1,2-Diacyl-sn-glycerol (dioctadecanoyl, n-C18:0) + ATP -> ADP + H+ + 1,2-dioctadecanoyl-sn-glycerol 3-phosphate  (cytosol)
   Genes: WP_076345185.1

51. Diacylglycerol kinase (n-C18:1)
   1,2-Diacyl-sn-glycerol (dioctadec-11-enoyl, n-C18:1) + ATP -> ADP + H+ + 1,2-dioctadec-11-enoyl-sn-glycerol 3-phosphate  (cytosol)
   Genes: WP_076345185.1

52. Glycerophosphodiester phosphodiesterase (Glycerophosphocholine), EC 3.1.4.46
   Sn-Glycero-3-phosphocholine + H2O -> Choline + Glycerol 3-phosphate + H+  (cytosol)
   Genes: WP_076346081.1 or WP_076346577.1

53. Glycerol-3-phosphate acyltransferase (C12:0), EC 2.3.1.15
   Dodecanoyl-ACP (n-C12:0ACP) + Glycerol 3-phosphate -> 1-dodecanoyl-sn-glycerol 3-phosphate + Acyl carrier protein  (cytosol)
   Genes: WP_084182579.1

54. Glycerol-3-phosphate acyltransferase (C14:0), EC 2.3.1.15
   Glycerol 3-phosphate + Myristoyl-ACP (n-C14:0ACP) -> 1-tetradecanoyl-sn-glycerol 3-phosphate + Acyl carrier protein  (cytosol)
   Genes: WP_084182579.1

55. Glycerol-3-phosphate acyltransferase (C16:0), EC 2.3.1.15
   Glycerol 3-phosphate + Palmitoyl-ACP (n-C16:0ACP) -> 1-hexadecanoyl-sn-glycerol 3-phosphate + Acyl carrier protein  (cytosol)
   Genes: WP_084182579.1

56. Glycerol-3-phosphate acyltransferase (C16:1), EC 2.3.1.15
   Glycerol 3-phosphate + Cis-hexadec-9-enoyl-[acyl-carrier protein] (n-C16:1) -> 1-hexadec-9-enoyl-sn-glycerol 3-phosphate + Acyl carrier protein  (cytosol)
   Genes: WP_084182579.1

57. Glycerol-3-phosphate acyltransferase (C18:0), EC 2.3.1.15
   Glycerol 3-phosphate + Octadecanoyl-ACP (n-C18:0ACP) -> 1-octadecanoyl-sn-glycerol 3-phosphate + Acyl carrier protein  (cytosol)
   Genes: WP_084182579.1

58. Glycerol-3-phosphate acyltransferase (C18:1), EC 2.3.1.15
   Glycerol 3-phosphate + Cis-octadec-11-enoyl-[acyl-carrier protein] (n-C18:1) -> 1-octadec-11-enoyl-sn-glycerol 3-phosphate + Acyl carrier protein  (cytosol)
   Genes: WP_084182579.1

59. Glycerol-3-phosphate dehydrogenase (NAD), EC 1.1.1.94
   Glycerol 3-phosphate + NAD+ <-> Dihydroxyacetone phosphate + H+ + NADH  (cytosol)
   Genes: WP_076347594.1

60. Glycerol 3 phosphate dehydrogenase  menaquinone 7
   Glycerol 3-phosphate + Menaquinone 7 -> Dihydroxyacetone phosphate + Menaquinol 7  (cytosol)
   Genes: WP_076346553.1

61. Lysophospholipase L2 (2-acylglycerophosphoethanolamine, n-C16:0), EC 3.1.1.5
   2-Acyl-sn-glycero-3-phosphoethanolamine (n-C16:0) + H2O -> Sn-Glycero-3-phosphoethanolamine + H+ + Hexadecanoate (n-C16:0)  (cytosol)
   Genes: WP_076344039.1

62. Glycerophosphodiester phosphodiesterase (Glycerophosphoethanolamine), EC 3.1.4.46
   Sn-Glycero-3-phosphoethanolamine + H2O -> Ethanolamine + Glycerol 3-phosphate + H+  (cytosol)
   Genes: WP_076346081.1 or WP_076346577.1

63. 2-acyl-glycerophospho-ethanolamine acyltransferase (n-C16:0), EC 2.3.1.40
   2-Acyl-sn-glycero-3-phosphoethanolamine (n-C16:0) + ATP + Hexadecanoate (n-C16:0) -> AMP + Phosphatidylethanolamine (dihexadecanoyl, n-C16:0) + Diphosphate  (cytosol)
   Genes: WP_076344103.1 or WP_076344165.1

64. 2-acyl-glycerophospho-glycerol acyltransferase (n-C16:0)
   2-Acyl-sn-glycero-3-phosphoglycerol (n-C16:0) + ATP + Hexadecanoate (n-C16:0) -> AMP + Phosphatidylglycerol (dihexadecanoyl, n-C16:0) + Diphosphate  (cytosol)
   Genes: WP_076344103.1 or WP_076344165.1

65. Lysophospholipase L2 (2-acylglycerophosphoethanolamine, n-C18:0), EC 3.1.1.5
   2-Acyl-sn-glycero-3-phosphoethanolamine (n-C18:0) + H2O -> Sn-Glycero-3-phosphoethanolamine + H+ + Octadecanoate (n-C18:0)  (cytosol)
   Genes: WP_076344039.1

66. 2-acyl-glycerophospho-ethanolamine acyltransferase (n-C18:0), EC 2.3.1.40
   2-Acyl-sn-glycero-3-phosphoethanolamine (n-C18:0) + ATP + Octadecanoate (n-C18:0) -> AMP + Phosphatidylethanolamine (dioctadecanoyl, n-C18:0) + Diphosphate  (cytosol)
   Genes: WP_076344103.1 or WP_076344165.1

67. 2-acyl-glycerophospho-glycerol acyltransferase (n-C18:0)
   2-Acyl-sn-glycero-3-phosphoglycerol (n-C18:0) + ATP + Octadecanoate (n-C18:0) -> AMP + Phosphatidylglycerol (dioctadecanoyl, n-C18:0) + Diphosphate  (cytosol)
   Genes: WP_076344103.1 or WP_076344165.1

68. Lysophospholipase L2 (2-acylglycerophosphoglycerol, n-C12:0)
   2-Acyl-sn-glycero-3-phosphoglycerol (n-C12:0) + H2O -> Dodecanoate (n-C12:0) + Glycerophosphoglycerol + H+  (cytosol)

69. 2-acyl-glycerophospho-ethanolamine acyltransferase (n-C12:0)
   2-Acyl-sn-glycero-3-phosphoethanolamine (n-C12:0) + ATP + Dodecanoate (n-C12:0) -> AMP + Phosphatidylethanolamine (didodecanoyl, n-C12:0) + Diphosphate  (cytosol)
   Genes: WP_076344103.1 or WP_076344165.1

70. 2-acyl-glycerophospho-glycerol acyltransferase (n-C12:0)
   2-Acyl-sn-glycero-3-phosphoglycerol (n-C12:0) + ATP + Dodecanoate (n-C12:0) -> AMP + Phosphatidylglycerol (didodecanoyl, n-C12:0) + Diphosphate  (cytosol)
   Genes: WP_076344103.1 or WP_076344165.1

71. Glycerophosphodiester phosphodiesterase (Glycerophosphoglycerol), EC 3.1.4.46
   Glycerophosphoglycerol + H2O -> Glycerol + Glycerol 3-phosphate + H+  (cytosol)
   Genes: WP_076346081.1 or WP_076346577.1

72. Lysophospholipase L2 (2-acylglycerophosphoglycerol, n-C14:1)
   2-Acyl-sn-glycero-3-phosphoglycerol (n-C14:1) + H2O -> Glycerophosphoglycerol + H+ + Tetradecenoate (n-C14:1)  (cytosol)

73. 2-acyl-glycerophospho-ethanolamine acyltransferase (n-C14:1)
   2-Acyl-sn-glycero-3-phosphoethanolamine (n-C14:1) + ATP + Tetradecenoate (n-C14:1) -> AMP + Phosphatidylethanolamine (ditetradec-7-enoyl, n-C14:1) + Diphosphate  (cytosol)
   Genes: WP_076344103.1 or WP_076344165.1

74. 2-acyl-glycerophospho-glycerol acyltransferase (n-C14:1)
   2-Acyl-sn-glycero-3-phosphoglycerol (n-C14:1) + ATP + Tetradecenoate (n-C14:1) -> AMP + Phosphatidylglycerol (ditetradec-7-enoyl, n-C14:1) + Diphosphate  (cytosol)
   Genes: WP_076344103.1 or WP_076344165.1

75. Lysophospholipase L2 (2-acylglycerophosphoglycerol, n-C16:0)
   2-Acyl-sn-glycero-3-phosphoglycerol (n-C16:0) + H2O -> Glycerophosphoglycerol + H+ + Hexadecanoate (n-C16:0)  (cytosol)

76. Lysophospholipase L2 (2-acylglycerophosphoglycerol, n-C16:1)
   2-Acyl-sn-glycero-3-phosphoglycerol (n-C16:1) + H2O -> Glycerophosphoglycerol + H+ + Hexadecenoate (n-C16:1)  (cytosol)

77. 2-acyl-glycerophospho-ethanolamine acyltransferase (n-C16:1)
   2-Acyl-sn-glycero-3-phosphoethanolamine (n-C16:1) + ATP + Hexadecenoate (n-C16:1) -> AMP + Phosphatidylethanolamine (dihexadec-9enoyl, n-C16:1) + Diphosphate  (cytosol)
   Genes: WP_076344103.1 or WP_076344165.1

78. 2-acyl-glycerophospho-glycerol acyltransferase (n-C16:1)
   2-Acyl-sn-glycero-3-phosphoglycerol (n-C16:1) + ATP + Hexadecenoate (n-C16:1) -> AMP + Phosphatidylglycerol (dihexadec-9-enoyl, n-C16:1) + Diphosphate  (cytosol)
   Genes: WP_076344103.1 or WP_076344165.1

79. Lysophospholipase L2 (2-acylglycerophosphoglycerol, n-C18:0)
   2-Acyl-sn-glycero-3-phosphoglycerol (n-C18:0) + H2O -> Glycerophosphoglycerol + H+ + Octadecanoate (n-C18:0)  (cytosol)

80. Lysophospholipase L2 (2-acylglycerophosphoglycerol, n-C18:1)
   2-Acyl-sn-glycero-3-phosphoglycerol (n-C18:1) + H2O -> Glycerophosphoglycerol + H+ + Octadecenoate (n-C18:1)  (cytosol)

81. 2-acyl-glycerophospho-ethanolamine acyltransferase (n-C18:1)
   2-Acyl-sn-glycero-3-phosphoethanolamine (n-C18:1) + ATP + Octadecenoate (n-C18:1) -> AMP + Phosphatidylethanolamine (dioctadec-11-enoyl, n-C18:1) + Diphosphate  (cytosol)
   Genes: WP_076344103.1 or WP_076344165.1

82. 2-acyl-glycerophospho-glycerol acyltransferase (n-C18:1)
   2-Acyl-sn-glycero-3-phosphoglycerol (n-C18:1) + ATP + Octadecenoate (n-C18:1) -> AMP + Phosphatidylglycerol (dioctadec-11-enoyl, n-C18:1) + Diphosphate  (cytosol)
   Genes: WP_076344103.1 or WP_076344165.1

83. Phosphatidate phosphatase (periplasmic, n-C12:0)
   H2O + 1,2-didodecanoyl-sn-glycerol 3-phosphate -> 1,2-Diacyl-sn-glycerol (didodecanoyl, n-C12:0) + Phosphate  (periplasm)

84. Phosphatidate phosphatase (periplasmic, n-C14:1)
   H2O + 1,2-ditetradec-7-enoyl-sn-glycerol 3-phosphate -> 1,2-Diacyl-sn-glycerol (ditetradec-7-enoyl, n-C14:1) + Phosphate  (periplasm)

85. Phosphatidate phosphatase (periplasmic, n-C16:0), EC 3.1.3.4
   H2O + 1,2-dihexadecanoyl-sn-glycerol 3-phosphate -> 1,2-Diacyl-sn-glycerol (dihexadecanoyl, n-C16:0) + Phosphate  (periplasm)

86. Phosphatidate phosphatase (periplasmic, n-C16:1)
   H2O + 1,2-dihexadec-9-enoyl-sn-glycerol 3-phosphate -> 1,2-Diacyl-sn-glycerol (dihexadec-9-enoyl, n-C16:1) + Phosphate  (periplasm)

87. Phosphatidate phosphatase (periplasmic, n-C18:0)
   H2O + 1,2-dioctadecanoyl-sn-glycerol 3-phosphate -> 1,2-Diacyl-sn-glycerol (dioctadecanoyl, n-C18:0) + Phosphate  (periplasm)

88. Phosphatidate phosphatase (periplasmic, n-C18:1)
   H2O + 1,2-dioctadec-11-enoyl-sn-glycerol 3-phosphate -> 1,2-Diacyl-sn-glycerol (dioctadec-11-enoyl, n-C18:1) + Phosphate  (periplasm)

89. Phosphatidylglycerol phosphate phosphatase (periplasm, n-C14:0), EC 3.1.3.27
   H2O + Phosphatidylglycerophosphate (didodecanoyl, n-C12:0) -> Phosphatidylglycerol (didodecanoyl, n-C12:0) + Phosphate  (periplasm)

90. Phospholipase A1 (phosphatidylglycerol, n-C12:0) (periplasm)
   H2O + Phosphatidylglycerol (didodecanoyl, n-C12:0) -> 2-Acyl-sn-glycero-3-phosphoglycerol (n-C12:0) + Dodecanoate (n-C12:0) + H+  (periplasm)

91. Phosphatidylglycerol phosphate phosphatase (periplasm, n-C14:0)
   H2O + Phosphatidylglycerophosphate (ditetradecanoyl, n-C14:0) -> Phosphatidylglycerol (ditetradecanoyl, n-C14:0) + Phosphate  (periplasm)

92. Phospholipase A1 (phosphatidylglycerol, n-C14:0) (periplasm)
   H2O + Phosphatidylglycerol (ditetradecanoyl, n-C14:0) -> 2-Acyl-sn-glycero-3-phosphoglycerol (n-C14:0) + H+ + Tetradecanoate (n-C14:0)  (periplasm)

93. Phospholipase A2 (phosphatidylglycerol, n-C14:0) (periplasm)
   H2O + Phosphatidylglycerol (ditetradecanoyl, n-C14:0) -> 1-Acyl-sn-glycero-3-phosphoglycerol (n-C14:0) + H+ + Tetradecanoate (n-C14:0)  (periplasm)

94. Lysophospholipase L1 (2-acylglycerophosphoglycerol, n-C14:0) (periplasm)
   1-Acyl-sn-glycero-3-phosphoglycerol (n-C14:0) + H2O -> Glycerophosphoglycerol + H+ + Tetradecanoate (n-C14:0)  (periplasm)

95. Phosphatidylglycerol phosphate phosphatase (periplasm, n-C14:1)
   H2O + Phosphatidylglycerophosphate (ditetradec-7-enoyl, n-C14:1) -> Phosphatidylglycerol (ditetradec-7-enoyl, n-C14:1) + Phosphate  (periplasm)

96. Phospholipase A1 (phosphatidylglycerol, n-C14:1) (periplasm)
   H2O + Phosphatidylglycerol (ditetradec-7-enoyl, n-C14:1) -> 2-Acyl-sn-glycero-3-phosphoglycerol (n-C14:1) + H+ + Tetradecenoate (n-C14:1)  (periplasm)

97. Phosphatidylglycerol phosphate phosphatase (periplasm, n-C16:0), EC 3.1.3.27
   H2O + Phosphatidylglycerophosphate (dihexadecanoyl, n-C16:0) -> Phosphatidylglycerol (dihexadecanoyl, n-C16:0) + Phosphate  (periplasm)

98. Phospholipase A1 (phosphatidylglycerol, n-C16:0) (periplasm)
   H2O + Phosphatidylglycerol (dihexadecanoyl, n-C16:0) -> 2-Acyl-sn-glycero-3-phosphoglycerol (n-C16:0) + H+ + Hexadecanoate (n-C16:0)  (periplasm)

99. Phosphatidylglycerol phosphate phosphatase (periplasm, n-C16:1), EC 3.1.3.27
   H2O + Phosphatidylglycerophosphate (dihexadec-9-enoyl, n-C16:1) -> Phosphatidylglycerol (dihexadec-9-enoyl, n-C16:1) + Phosphate  (periplasm)

100. Phospholipase A1 (phosphatidylglycerol, n-C16:1) (periplasm)
   H2O + Phosphatidylglycerol (dihexadec-9-enoyl, n-C16:1) -> 2-Acyl-sn-glycero-3-phosphoglycerol (n-C16:1) + H+ + Hexadecenoate (n-C16:1)  (periplasm)

101. Phosphatidylglycerol phosphate phosphatase (periplasm, n-C18:0), EC 3.1.3.27
   H2O + Phosphatidylglycerophosphate (dioctadecanoyl, n-C18:0) -> Phosphatidylglycerol (dioctadecanoyl, n-C18:0) + Phosphate  (periplasm)

102. Phospholipase A1 (phosphatidylglycerol, n-C18:0) (periplasm)
   H2O + Phosphatidylglycerol (dioctadecanoyl, n-C18:0) -> 2-Acyl-sn-glycero-3-phosphoglycerol (n-C18:0) + H+ + Octadecanoate (n-C18:0)  (periplasm)

103. Phosphatidylglycerol phosphate phosphatase (periplasm, n-C18:1), EC 3.1.3.27
   H2O + Phosphatidylglycerophosphate (dioctadec-11-enoyl, n-C18:1) -> Phosphatidylglycerol (dioctadec-11-enoyl, n-C18:1) + Phosphate  (periplasm)

104. Phospholipase A1 (phosphatidylglycerol, n-C18:1) (periplasm)
   H2O + Phosphatidylglycerol (dioctadec-11-enoyl, n-C18:1) -> 2-Acyl-sn-glycero-3-phosphoglycerol (n-C18:1) + H+ + Octadecenoate (n-C18:1)  (periplasm)

105. Phospholipase A1 (phosphatidylethanolamine, n-C12:0) (periplasm)
   H2O + Phosphatidylethanolamine (didodecanoyl, n-C12:0) -> 2-Acyl-sn-glycero-3-phosphoethanolamine (n-C12:0) + Dodecanoate (n-C12:0) + H+  (periplasm)

106. Phospholipase A1 (phosphatidylethanolamine, n-C14:0) (periplasm)
   H2O + Phosphatidylethanolamine (ditetradecanoyl, n-C14:0) -> 2-Acyl-sn-glycero-3-phosphoethanolamine (n-C14:0) + H+ + Tetradecanoate (n-C14:0)  (periplasm)

107. Phospholipase A1 (phosphatidylethanolamine, n-C14:1) (periplasm)
   H2O + Phosphatidylethanolamine (ditetradec-7-enoyl, n-C14:1) -> 2-Acyl-sn-glycero-3-phosphoethanolamine (n-C14:1) + H+ + Tetradecenoate (n-C14:1)  (periplasm)

108. Phospholipase A1 (phosphatidylethanolamine, n-C16:0) (periplasm), EC 3.1.1.32
   H2O + Phosphatidylethanolamine (dihexadecanoyl, n-C16:0) -> 2-Acyl-sn-glycero-3-phosphoethanolamine (n-C16:0) + H+ + Hexadecanoate (n-C16:0)  (periplasm)

109. Phospholipase A1 (phosphatidylethanolamine, n-C16:1) (periplasm)
   H2O + Phosphatidylethanolamine (dihexadec-9enoyl, n-C16:1) -> 2-Acyl-sn-glycero-3-phosphoethanolamine (n-C16:1) + H+ + Hexadecenoate (n-C16:1)  (periplasm)

110. Phospholipase A1 (phosphatidylethanolamine, n-C18:0) (periplasm), EC 3.1.1.32
   H2O + Phosphatidylethanolamine (dioctadecanoyl, n-C18:0) -> 2-Acyl-sn-glycero-3-phosphoethanolamine (n-C18:0) + H+ + Octadecanoate (n-C18:0)  (periplasm)

111. Phospholipase A1 (phosphatidylethanolamine, n-C18:1) (periplasm)
   H2O + Phosphatidylethanolamine (dioctadec-11-enoyl, n-C18:1) -> 2-Acyl-sn-glycero-3-phosphoethanolamine (n-C18:1) + H+ + Octadecenoate (n-C18:1)  (periplasm)

112. Phospholipase A2 (phosphatidate, n-C14:0) (periplasm), EC 3.1.1.4
   H2O + 1,2-ditetradecanoyl-sn-glycerol 3-phosphate -> 1-tetradecanoyl-sn-glycerol 3-phosphate + H+ + Tetradecanoate (n-C14:0)  (periplasm)

113. Lysophospholipase L1 (2-acylglycerophosphotidate, n-C14:0) (periplasm), EC 3.1.1.5
   1-tetradecanoyl-sn-glycerol 3-phosphate + H2O -> Glycerol 3-phosphate + H+ + Tetradecanoate (n-C14:0)  (periplasm)

Subsystem: Glycerophospholipid metabolism